Butanoate metabolism in Magnaporthe oryzae (strain 70-15 / ATCC MYA-4617 / FGSC 8958)
Subsystem of Path2Models BMID000000141944, a genome-scale metabolic model of Magnaporthe oryzae (strain 70-15 / ATCC MYA-4617 / FGSC 8958). It holds 22 reactions and 34 genes.
The model assigns no subsystems; reactions are grouped by the KEGG pathway of their KEGG reaction, so a group may be only a fragment of its pathway. Arrows are two-way because the pipeline did not curate directions.

1. (S)-3-Hydroxybutanoyl-CoA hydro-lyase (MNXR1863_i), EC 4.2.1.-, 4.2.1.116, 4.2.1.17, 4.2.1.55
   H2O + crotonoyl-CoA(4-) ⇌ (S)-3-hydroxybutanoyl-CoA(4-)  (intracellular)
   Genes: MGG_12868

2. (S)-3-Hydroxybutanoyl-CoA:NADP+ oxidoreductase (MNXR5688_i), EC 1.1.1.157, 1.1.1.35
   H(+) + acetoacetyl-CoA(4-) + NADPH ⇌ (S)-3-hydroxybutanoyl-CoA(4-) + NADP(+)  (intracellular)
   Genes: MGG_04075

3. (S)-3-Hydroxybutanoyl-CoA:NAD+ oxidoreductase (MNXR2899_i), EC 1.1.1.157, 1.1.1.211, 1.1.1.35
   H(+) + NADH(2-) + acetoacetyl-CoA(4-) ⇌ (S)-3-hydroxybutanoyl-CoA(4-) + NAD(+)  (intracellular)
   Genes: MGG_04075

4. Succinate-semialdehyde:NAD+ oxidoreductase (MNXR4909_i), EC 1.2.1.16, 1.2.1.24
   2 H(+) + NADH(2-) + succinate(2-) ⇌ 4-oxobutanoate + H2O + NAD(+)  (intracellular)
   Genes: MGG_01230

5. R03544 (MNXR15352_i), EC 1.1.1.-
   H(+) + NADH(2-) + butanal ⇌ butan-1-ol + NAD(+)  (intracellular)
   Genes: MGG_01713 or MGG_02921 or MGG_03648 or MGG_04076 or MGG_07938 or MGG_09715 or MGG_12116

6. R03545 (MNXR5472_i), EC 1.1.1.-
   H(+) + butanal + NADPH ⇌ butan-1-ol + NADP(+)  (intracellular)
   Genes: MGG_01713 or MGG_02921 or MGG_03648 or MGG_04076 or MGG_07938 or MGG_09715 or MGG_12116

7. Succinate-semialdehyde:NADP+ oxidoreductase (MNXR4910_i), EC 1.2.1.16, 1.2.1.79
   2 H(+) + succinate(2-) + NADPH ⇌ 4-oxobutanoate + H2O + NADP(+)  (intracellular)
   Genes: MGG_01230

8. 4-aminobutanoate:2-oxoglutarate aminotransferase (MNXR30569_i), EC 2.6.1.19
   4-oxobutanoate + L-glutamate ⇌ 4-aminobutanoate + 2-oxoglutarate  (intracellular)
   Genes: MGG_01662

9. L-glutamate 1-carboxy-lyase (4-aminobutanoate-forming) (MNXR31600_i), EC 4.1.1.15, 4.1.1.19
   H(+) + L-glutamate ⇌ CO(2) + 4-aminobutanoate  (intracellular)
   Genes: MGG_02378 or MGG_02817 or MGG_03869

10. 4-aminobutyrate transaminase (pyruvate dependent) (MNXR22781_i), EC 2.6.1.-, 2.6.1.96
   4-oxobutanoate + L-alanine zwitterion ⇌ 4-aminobutanoate + pyruvate  (intracellular)
   Genes: MGG_01662

11. pyruvate:pyruvate acetaldehydetransferase (decarboxylating) (MNXR392_i), EC 2.2.1.6, 4.1.3.18
   H(+) + 2 pyruvate ⇌ CO(2) + 2-acetyllactate  (intracellular)
   Genes: MGG_01104 or MGG_03945 or MGG_06868

12. pyruvate:ferredoxin 2-oxidoreductase (CoA-acetylating) (MNXR56605_i), EC 1.2.7.-, 1.2.7.1
   H(+) + CO(2) + reduced ferredoxin + acetyl-CoA(4-) ⇌ CoA + oxidized ferredoxin + pyruvate  (intracellular)
   Genes: MGG_06371 or MGG_08842 or MGG_09878 or MGG_10569

13. Acetyl-CoA:formate C-acetyltransferase (MNXR4175_i), EC 1.97.1.4, 2.3.1.54
   CoA + pyruvate ⇌ acetyl-CoA(4-) + formate  (intracellular)
   Genes: MGG_06371 or MGG_08842 or MGG_09878 or MGG_10569

14. Acetyl-CoA:acetyl-CoA C-acetyltransferase (MNXR341_i), EC 2.3.1.16, 2.3.1.9
   CoA + acetoacetyl-CoA(4-) ⇌ 2 acetyl-CoA(4-)  (intracellular)
   Genes: MGG_01755 or MGG_13499

15. acetyl-CoA:acetoacetyl-CoA C-acetyltransferase (thioester-hydrolysing, carboxymethyl-forming) (MNXR2982_i), EC 2.3.3.10, 4.1.3.5
   H(+) + CoA + (3S)-3-hydroxy-3-methylglutaryl-CoA(5-) ⇌ acetoacetyl-CoA(4-) + H2O + acetyl-CoA(4-)  (intracellular)
   Genes: MGG_01026

16. succinyl-CoA:acetoacetate CoA-transferase (MNXR3946_i), EC 2.8.3.5
   acetoacetate + succinyl-CoA(5-) ⇌ acetoacetyl-CoA(4-) + succinate(2-)  (intracellular)
   Genes: MGG_11480

17. Acetoacetate:CoA ligase (AMP-forming) (MNXR302_i), EC 6.2.1.16
   diphosphate(3-) + acetoacetyl-CoA(4-) + AMP ⇌ CoA + acetoacetate + ATP  (intracellular)
   Genes: MGG_05196 or MGG_12999

18. (S)-3-hydroxy-3-methylglutaryl-CoA acetoacetate-lyase (acetyl-CoA-forming) (MNXR2984_i), EC 4.1.3.4
   acetoacetate + acetyl-CoA(4-) ⇌ (3S)-3-hydroxy-3-methylglutaryl-CoA(5-)  (intracellular)
   Genes: MGG_09181

19. Succinate:ubiquinone oxidoreductase (MNXR35686_i), EC 1.3.5.1
   succinate(2-) + Ubiquinone ⇌ Ubiquinol + fumarate(2-)  (intracellular)
   Genes: MGG_00167 or MGG_00168 or MGG_00666 or MGG_04876

20. Butanoyl-CoA:(acceptor) 2,3-oxidoreductase (MNXR410_i), EC 1.3.1.44, 1.3.8.1, 1.3.99.2
   H(+) + NADH(2-) + crotonoyl-CoA(4-) ⇌ butanoyl-CoA + NAD(+)  (intracellular)
   Genes: MGG_08661

21. Butanoyl-CoA:oxygen 2-oxidoreductase (MNXR54960_i), EC 1.3.3.6, 1.3.8.1, 1.3.8.7, 1.3.99.-, 1.3.99.2, 1.3.99.3
   H(+) + crotonoyl-CoA(4-) + FADH2 ⇌ H(+) + butanoyl-CoA + FAD  (intracellular)
   Genes: MGG_08661

22. R03937 (MNXR59568_i), EC 4.2.1.-
   4 H(+) + H2O + trans-glutaconyl-CoA ⇌ 3 H(+) + 2-Hydroxyglutaryl-CoA  (intracellular)
   Genes: MGG_09718

Genes: MGG_00167, MGG_00168, MGG_00666, MGG_04876, MGG_12868, MGG_08661, MGG_01755, MGG_13499, MGG_01026, MGG_09181, MGG_11480, MGG_01230, MGG_01662, MGG_02378, MGG_02817, MGG_03869, MGG_01104, MGG_03945, MGG_06868, MGG_05196, MGG_12999, MGG_04075, MGG_01713, MGG_02921, MGG_03648, MGG_04076, MGG_07938, MGG_09715, MGG_12116, MGG_09718, MGG_06371, MGG_08842, MGG_09878, MGG_10569